AGORA2 Microbacterium oleivorans NBRC 103075: Urea cycle
Organism: Microbacterium oleivorans NBRC 103075
8 reactions and 9 genes.
Reactions are grouped by the subsystem they have in other AGORA2 strains.

1. N-acetylglutamate synthase (ACGS), EC 2.3.1.1
   Acetyl-CoA + L-glutamate => N-acetyl-L-glutamate(2-) + CoA + H+  (cytoplasm)
   Genes: g.241914.CDS.2586 or g.241914.CDS.2747 or g.241914.CDS.1623

2. Acetylornithine deacetylase, reversible (ACODAr), EC 3.5.1.14, 3.5.1.16
   N(2)-acetyl-L-ornithine + H2O <=> Acetate + Ornithine  (cytoplasm)
   Genes: g.241914.CDS.393

3. ornithine carbamoyltransferase (OCBT), EC 2.1.3.3
   Carbamoyl phosphate + Ornithine <=> L-citrulline + H+ + phosphate  (cytoplasm)
   Genes: g.241914.CDS.2028

4. Ornithine Decarboxylase (ORNDC), EC 4.1.1.17
   H+ + Ornithine => CO2 + Putrescine  (cytoplasm)
   Genes: g.241914.CDS.2559

5. Spermidine Synthase (SPMS), EC 2.5.1.16
   S-Adenosylmethioninamine + Putrescine => 5-Methylthioadenosine + H+ + Spermidine  (cytoplasm)
   Genes: g.241914.CDS.1180

6. N-acetyl-g-glutamyl-phosphate reductase (AGPR), EC 1.2.1.38
   2-acetamido-5-oxopentanoate + NADP+ + phosphate <=> N-acetyl-L-gamma-glutamyl phosphate(3-) + H+ + NADPH  (cytoplasm)
   Genes: g.241914.CDS.2437

7. Arginase (ARGN), EC 3.5.3.1
   L-arginine + H2O => Ornithine + Urea  (cytoplasm)
   Genes: g.241914.CDS.2092

8. L-Glutamate 5-Semialdehyde Dehydratase (Spontaneous) (G5SADs)
   L-Glutamate 5-semialdehyde => 1-Pyrroline-5-carboxylate + H2O + H+  (cytoplasm)